External stimuli response > light > UV-A/blue light
Oryza sativa ssp. indica, MapMan bin assignment (PLAZA 5.0)

Identifier: 26.1.2
Parent bin: External stimuli response > light
Child terms with annotated genes: External stimuli response > light > UV-A/blue light > cryptochrome-mediated photoperception (18); External stimuli response > light > UV-A/blue light > phototropin-mediated photoperception (3); External stimuli response > light > UV-A/blue light > zeitlupe-mediated photoperception (4); External stimuli response > light > UV-A/blue light > PLP-mediated photoperception (1)

External stimuli response > light > UV-A/blue light > cryptochrome-mediated photoperception (18):
OsR498G0102568600.01, OsR498G0203997700.01, OsR498G0204159700.01, OsR498G0204349900.01, OsR498G0204616600.01, OsR498G0306980400.01, OsR498G0307227200.01, OsR498G0408230800.01, OsR498G0408525300.01, OsR498G0408676900.01, OsR498G0612093100.01, OsR498G0613111800.01, OsR498G0713680600.01, OsR498G0816351900.01, OsR498G0816537200.01, OsR498G0917757000.01, OsR498G0917783800.01, OsR498G1120027100.01

External stimuli response > light > UV-A/blue light > phototropin-mediated photoperception (3):
OsR498G0306787500.01 OsR498G0408003600.01 OsR498G1119277300.01

External stimuli response > light > UV-A/blue light > zeitlupe-mediated photoperception (4):
OsR498G0202982300.01, OsR498G0613229200.01, OsR498G1120324400.01, OsR498G0100279000.01

External stimuli response > light > UV-A/blue light > PLP-mediated photoperception (1):
- OsR498G0100290000.01
